Organism: Duffyella gerundensis. Proteins placed by automatic annotation (unreviewed entries).

Sub-pathway: lipid IV(A) from (3R)-3-hydroxytetradecanoyl-[acyl-carrier-protein] and UDP-N-acetyl-alpha-D-glucosamine
Step 1 of 6: acyl-[acyl-carrier-protein]--UDP-N-acetylglucosamine O-acyltransferase (EC 2.3.1.129). Genes: lpxA (EM595_0815, A0A0U5L1N2)
  a (3R)-hydroxyacyl-[ACP] + UDP-N-acetyl-alpha-D-glucosamine = a UDP-3-O-[(3R)-3-hydroxyacyl]-N-acetyl-alpha-D-glucosamine + holo-[ACP] [RHEA:67812]
Step 2 of 6: UDP-3-O-acyl-N-acetylglucosamine deacetylase (EC 3.5.1.108). Genes: lpxC (EM595_0730, A0A0U5L2C9)
  a UDP-3-O-[(3R)-3-hydroxyacyl]-N-acetyl-alpha-D-glucosamine + H2O = a UDP-3-O-[(3R)-3-hydroxyacyl]-alpha-D-glucosamine + acetate [RHEA:67816]
Step 3 of 6: UDP-3-O-(3-hydroxymyristoyl)glucosamine N-acyltransferase (EC 2.3.1.191). Genes: lpxD (EM595_0813, A0A0U5KXX0)
  a UDP-3-O-[(3R)-3-hydroxyacyl]-alpha-D-glucosamine + a (3R)-hydroxyacyl-[ACP] = a UDP-2-N,3-O-bis[(3R)-3-hydroxyacyl]-alpha-D-glucosamine + holo-[ACP] + H(+) [RHEA:53836]
  UDP-3-O-[(3R)-3-hydroxytetradecanoyl]-alpha-D-glucosamine + (3R)-hydroxytetradecanoyl-[ACP] = UDP-2-N,3-O-bis[(3R)-3-hydroxytetradecanoyl]-alpha-D-glucosamine + holo-[ACP] + H(+) [RHEA:17817]
Step 4 of 6: UDP-2,3-diacylglucosamine diphosphatase (EC 3.6.1.54). Genes: lpxH (EM595_1032, A0A0U5GJ77)
  UDP-2-N,3-O-bis[(3R)-3-hydroxytetradecanoyl]-alpha-D-glucosamine + H2O = 2-N,3-O-bis[(3R)-3-hydroxytetradecanoyl]-alpha-D-glucosaminyl 1-phosphate + UMP + 2 H(+) [RHEA:25213]
Step 5 of 6: lipid-A-disaccharide synthase (EC 2.4.1.182). Genes: lpxB (EM595_0816, A0A0U5LL52)
  a lipid X + a UDP-2-N,3-O-bis[(3R)-3-hydroxyacyl]-alpha-D-glucosamine = a lipid A disaccharide + UDP + H(+) [RHEA:67828]
  2-N,3-O-bis[(3R)-3-hydroxytetradecanoyl]-alpha-D-glucosaminyl 1-phosphate + UDP-2-N,3-O-bis[(3R)-3-hydroxytetradecanoyl]-alpha-D-glucosamine = lipid A disaccharide (E. coli) + UDP + H(+) [RHEA:22668]
Step 6 of 6: tetraacyldisaccharide 4'-kinase (EC 2.7.1.130). Genes: lpxK (EM595_1293, A0A0U5L4X3)
  a lipid A disaccharide + ATP = a lipid IVA + ADP + H(+) [RHEA:67840]

Pathway: lipid IV(A) biosynthesis (glycolipid biosynthesis) in Duffyella gerundensis.
